# Mismatch repair - Thomasclavelia spiroformis
KEGG pathway tsf03430
Organism: Thomasclavelia spiroformis (Prokaryotes > Bacteria > other Bacillota > Thomasclavelia)
Projected from a reference pathway through KEGG orthologs, so not all of it need apply to this organism.
Class: Genetic Information Processing > Replication and repair

Genes
- mutS (NQ543_02780): DNA mismatch repair protein MutS [K03555]
- NQ543_07590: endonuclease MutS2 [K07456]
- mutL (NQ543_02785): DNA mismatch repair endonuclease MutL [K03572]
- NQ543_03005: ATP-dependent helicase [K03657; EC 5.6.2.4]
- xseA (NQ543_05830): exodeoxyribonuclease VII large subunit [K03601; EC 3.1.11.6]
- xseB (NQ543_05835): exodeoxyribonuclease VII small subunit [K03602; EC 3.1.11.6]
- recJ (NQ543_07890): single-stranded-DNA-specific exonuclease RecJ [K07462; EC 3.1.-.-]
- ssb (NQ543_11885): single-stranded DNA-binding protein [K03111]
- dnaE (NQ543_02510): DNA polymerase III subunit alpha [K02337; EC 2.7.7.7]
- NQ543_06140: PolC-type DNA polymerase III [K03763; EC 2.7.7.7]
- dnaN (NQ543_00010): DNA polymerase III subunit beta [K02338; EC 2.7.7.7]
- dnaX (NQ543_00070): DNA polymerase III subunit gamma/tau [K02343; EC 2.7.7.7]
- holA (NQ543_07335): DNA polymerase III subunit delta [K02340; EC 2.7.7.7]
- NQ543_00090: hypothetical protein [K02341; EC 2.7.7.7]
- ligA (NQ543_03025): NAD-dependent DNA ligase LigA [K01972; EC 6.5.1.2]
